Isopentenyl diphosphate biosynthesis via mevalonate pathway in Kryptolebias marmoratus

Class: Isoprenoid biosynthesis. Proteins placed by automatic annotation (unreviewed entries).

Sub-pathway: isopentenyl diphosphate from (R)-mevalonate
Step 1 of 3: mevalonate kinase (EC 2.7.1.36). Genes: ENSKMAG00000015900.1 (A0A3Q3AXX9)
  (R)-mevalonate + ATP = (R)-5-phosphomevalonate + ADP + H(+) [RHEA:17065]
Step 2 of 3: phosphomevalonate kinase (EC 2.7.4.2). Genes: ENSKMAG00000017028.1 (A0A3Q3B233)
  (R)-5-phosphomevalonate + ATP = (R)-5-diphosphomevalonate + ADP [RHEA:16341]
